Pyridoxal 5'-phosphate salvage in Palleronia abyssalis

Class: Cofactor metabolism. Proteins placed by automatic annotation (unreviewed entries).

Sub-pathway: pyridoxal 5'-phosphate from pyridoxine 5'-phosphate
Step 1 of 1: pyridoxal 5'-phosphate synthase (EC 1.4.3.5). Genes: pdxH_1 (PAA8504_00254, A0A2R8BQN3)
  pyridoxine 5'-phosphate + O2 = pyridoxal 5'-phosphate + H2O2 [RHEA:15149]
  pyridoxamine 5'-phosphate + O2 + H2O = pyridoxal 5'-phosphate + H2O2 + NH4(+) [RHEA:15817]
